A KEGG organism pathway
Organism: Solanum verrucosum (Eukaryotes > Plants > Eudicots > Nightshade family)
Genes are placed on KEGG's reference pathway by orthology. The organism may not use every step.
Only part of this genome's gene assignments is listed here.

Reaction sequence 1 (genes listed for only part of it)
1) Pyruvate => (R)-2-Methylmalate. Reaction R07399.
2) (R)-2-Methylmalate <=> 2-Methylmaleate. (R)-2-Methylmalate <=> 2-Methylmaleate + H2O (R03896, EC 4.2.1.35). Catalysed by 3-isopropylmalate/(R)-2-methylmalate dehydratase large subunit: 125825950; 3-isopropylmalate/(R)-2-methylmalate dehydratase small subunit: 125838172.
3) 2-Methylmaleate <=> D-erythro-3-Methylmalate. 2-Methylmaleate + H2O <=> D-erythro-3-Methylmalate (R03898, EC 4.2.1.35). Catalysed by 3-isopropylmalate/(R)-2-methylmalate dehydratase large subunit: 125825950; 3-isopropylmalate/(R)-2-methylmalate dehydratase small subunit: 125838172.
4) D-erythro-3-Methylmalate <=> 2-Oxobutanoate. 2-Oxobutanoate + CO2 + NADH + H+ <=> D-erythro-3-Methylmalate + NAD+ (R00994, EC 1.1.1.85). Catalysed by 3-isopropylmalate dehydrogenase: 125821564.

The pathway described above: C5-Branched dibasic acid metabolism - Solanum verrucosum
KEGG pathway sver00660
Class: Metabolism > Carbohydrate metabolism
